Protein homeostasis > proteolysis > metallopeptidase activities > M16 families > peptidase (Nardilysin-like)
Musa acuminata, MapMan bin assignment (PLAZA 5.0)

Identifier: 19.4.5.4.2
Parent bin: Protein homeostasis > proteolysis > metallopeptidase activities > M16 families

Genes assigned to this bin (2):
- Ma02_g19510
- Ma09_g04730
